Glycosylphosphatidylinositol-anchor biosynthesis in Tilletiopsis washingtonensis

Class: Glycolipid biosynthesis. Proteins placed by automatic annotation (unreviewed entries).

Other members. Genes: FA09DRAFT_362867 (A0A316Z1R4), FA09DRAFT_332028 (A0A316Z2W1), FA09DRAFT_300046 (A0A316Z4L6), FA09DRAFT_331686 (A0A316Z4T7), FA09DRAFT_330475 (A0A316Z694), FA09DRAFT_339452 (A0A316Z873), FA09DRAFT_319699 (A0A316Z8P5), FA09DRAFT_186432 (A0A316ZHB7)
